Cellular respiration > oxidative phosphorylation > NADH dehydrogenase complex > non-core modules > alpha subcomplex > component NDUFA7
Brassica oleracea, MapMan bin assignment (PLAZA 5.0)

Identifier: 2.4.1.4.1.6
Parent bin: Cellular respiration > oxidative phosphorylation > NADH dehydrogenase complex > non-core modules > alpha subcomplex

Genes assigned to this bin (2):
- BolC3t12939H
- BolC9t59633H
